Pathway: Arginine biosynthesis - Rhodamnia argentea (silver malletwood)
KEGG pathway rarg00220
Organism: Rhodamnia argentea (silver malletwood) (Eukaryotes > Plants > Eudicots > Myrtle family)
Projected from a reference pathway through KEGG orthologs, so not all of it need apply to this organism.
Class: Metabolism > Amino acid metabolism

Ornithine biosynthesis, glutamate => ornithine (module M00028, complete in this genome)
1. L-Glutamate => N-Acetyl-L-glutamate. Acetyl-CoA + L-Glutamate <=> CoA + N-Acetyl-L-glutamate (R00259, EC 2.3.1.1). Catalysed by glutamate N-acetyltransferase / amino-acid N-acetyltransferase: 115749768; amino-acid N-acetyltransferase: 115742118.
2. N-Acetyl-L-glutamate => N-Acetyl-L-glutamate 5-phosphate. ATP + N-Acetyl-L-glutamate <=> ADP + N-Acetyl-L-glutamate 5-phosphate (R02649, EC 2.7.2.8). Catalysed by acetylglutamate kinase: 115749628.
3. N-Acetyl-L-glutamate 5-phosphate => N-Acetyl-L-glutamate 5-semialdehyde. N-Acetyl-L-glutamate 5-semialdehyde + Orthophosphate + NADP+ <=> N-Acetyl-L-glutamate 5-phosphate + NADPH + H+ (R03443, EC 1.2.1.38). Catalysed by N-acetyl-gamma-glutamyl-phosphate reductase: 115735682.
4. N-Acetyl-L-glutamate 5-semialdehyde => N-Acetylornithine. N-Acetylornithine + 2-Oxoglutarate <=> N-Acetyl-L-glutamate 5-semialdehyde + L-Glutamate (R02283, EC 2.6.1.11). Catalysed by acetylornithine aminotransferase: 115739041.
5. N-Acetylornithine => L-Ornithine. N-Acetylornithine + H2O <=> Acetate + L-Ornithine (R00669, EC 3.5.1.14, 3.5.1.16). Catalysed by acetylornithine deacetylase: 115736961; aminoacylase: 115751379, 115756840. Alternatively: N-Acetylornithine + L-Glutamate <=> L-Ornithine + N-Acetyl-L-glutamate (R02282, EC 2.3.1.35). Catalysed by glutamate N-acetyltransferase / amino-acid N-acetyltransferase: 115749768.

Arginine biosynthesis, ornithine => arginine (module M00844, complete in this genome)
1. Carbamoyl phosphate + L-Ornithine => L-Citrulline. Carbamoyl phosphate + L-Ornithine <=> Orthophosphate + L-Citrulline (R01398, EC 2.1.3.3). Catalysed by ornithine carbamoyltransferase: 115728506.
2. L-Citrulline + L-Aspartate => N-(L-Arginino)succinate. ATP + L-Citrulline + L-Aspartate <=> AMP + Diphosphate + N-(L-Arginino)succinate (R01954, EC 6.3.4.5). Catalysed by argininosuccinate synthase: 115749461.
3. N-(L-Arginino)succinate => L-Arginine + Fumarate. N-(L-Arginino)succinate <=> Fumarate + L-Arginine (R01086, EC 4.3.2.1). Catalysed by argininosuccinate lyase: 115739542, 115739635.

Ornithine-ammonia cycle (module M00978, partly present)
1. Ammonia => L-Glutamine. ATP + L-Glutamate + Ammonia <=> ADP + Orthophosphate + L-Glutamine (R00253, EC 6.3.1.2). Catalysed by glutamine synthetase: 115733525, 115734822, 115744916, 115745410, 115750606.
2. L-Glutamine => Carbamoyl phosphate. 2 ATP + L-Glutamine + HCO3- + H2O <=> 2 ADP + Orthophosphate + L-Glutamate + Carbamoyl phosphate (R00575, EC 6.3.5.5). Catalysed by carbamoyl-phosphate synthase large subunit: 115736392; carbamoyl-phosphate synthase small subunit: 115750521.
3. Carbamoyl phosphate => L-Citrulline. Reaction R01398 (115728506), as in step 1 of module M00844.
4. L-Citrulline => N-(L-Arginino)succinate. Reaction R01954 (115749461), as in step 2 of module M00844.
5. N-(L-Arginino)succinate => L-Arginine. Reaction R01086 (115739542, 115739635), as in step 3 of module M00844.
6. L-Arginine => CO2 + Ammonia. Reaction R13308. No gene is listed for this step.

Further reactions
* N-Acetyl-L-citrulline => L-Citrulline. N-Acetyl-L-citrulline + H2O <=> Acetate + L-Citrulline (R09107, EC 3.5.1.16). Catalysed by acetylornithine deacetylase: 115736961.
* L-Arginine => L-Ornithine + Urea. L-Arginine + H2O <=> L-Ornithine + Urea (R00551, EC 3.5.3.1). Catalysed by arginase: 115756385.
* L-Glutamate <=> Ammonia. L-Glutamate + NAD+ + H2O <=> 2-Oxoglutarate + Ammonia + NADH + H+ (R00243, EC 1.4.1.3). Catalysed by glutamate dehydrogenase (NAD(P)+): 115730395, 115742832.
* L-Glutamate <=> Ammonia. L-Glutamate + NADP+ + H2O <=> 2-Oxoglutarate + Ammonia + NADPH + H+ (R00248, EC 1.4.1.3, 1.4.1.4). Catalysed by glutamate dehydrogenase (NAD(P)+): 115730395, 115742832; glutamate dehydrogenase (NADP+): 115738031.
* L-Arginine <=> L-Citrulline. 2 L-Arginine + 4 Oxygen + 3 NADPH + 3 H+ <=> 2 Nitric oxide + 2 L-Citrulline + 3 NADP+ + 4 H2O (R00557, EC 1.14.13.39). Catalysed by nitric oxide-associated protein 1, plant: 115742667.
* L-Glutamine => Ammonia. L-Glutamine + H2O <=> L-Glutamate + Ammonia (R00256, EC 6.3.5.5). Catalysed by carbamoyl-phosphate synthase large subunit: 115736392; carbamoyl-phosphate synthase small subunit: 115750521.
* Urea => Ammonia + HCO3-. Urea + 2 H2O <=> HCO3- + 2 Ammonia (R13420, EC 3.5.1.5). Catalysed by urease: 115749363.
* 2-Oxoglutarate => L-Glutamate. L-Alanine + 2-Oxoglutarate <=> Pyruvate + L-Glutamate (R00258, EC 2.6.1.2). Catalysed by alanine transaminase: 115736330; glutamate--glyoxylate aminotransferase: 115751299.
* 2-Oxoglutarate => L-Glutamate. L-Aspartate + 2-Oxoglutarate <=> Oxaloacetate + L-Glutamate (R00355, EC 2.6.1.1). Catalysed by aspartate aminotransferase, chloroplastic: 115726367; aspartate aminotransferase, cytoplasmic: 115750104, 115753998, 115753999; aspartate aminotransferase, mitochondrial: 115733009, 115746900.

Modules complete in this genome
* Ornithine biosynthesis, glutamate => ornithine (M00028)
* Arginine biosynthesis, ornithine => arginine (M00844)
